Organism: Acetivibrio mesophilus. Proteins placed by automatic annotation (unreviewed entries).

Sub-pathway: L-threonine from L-aspartate
Step 1 of 5: aspartate kinase (EC 2.7.2.4). Genes: EFD62_15825 (A0A4Q0I126)
  L-aspartate + ATP = 4-phospho-L-aspartate + ADP [RHEA:23776]
Step 2 of 5: aspartate-semialdehyde dehydrogenase (EC 1.2.1.11). Genes: asd (EFD62_05605, A0A4Q0I9V5)
  L-aspartate 4-semialdehyde + phosphate + NADP(+) = 4-phospho-L-aspartate + NADPH + H(+) [RHEA:24284]
Step 3 of 5: homoserine dehydrogenase (EC 1.1.1.3). Genes: EFD62_15830 (A0A4Q0I4C5), EFD62_06245 (A0A4V1K299)
  L-homoserine + NADP(+) = L-aspartate 4-semialdehyde + NADPH + H(+) [RHEA:15761]

Pathway: L-threonine biosynthesis (amino-acid biosynthesis) in Acetivibrio mesophilus.
